Regulon: MDP0000287350 targets (part 5 of 6)
Species: Malus domestica
Database: PlantRegMap
Method: promoter scan with the factor's binding motif, no further support

Genes with the motif in their promoter, continued:
MDP0000325491, MDP0000325495, MDP0000325497, MDP0000325554, MDP0000325693, MDP0000325739, MDP0000325742, MDP0000325746, MDP0000325761, MDP0000325800, MDP0000325803, MDP0000325851, MDP0000326332, MDP0000326334, MDP0000326412, MDP0000326619, MDP0000326719, MDP0000326720, MDP0000326734, MDP0000327043, MDP0000327126, MDP0000327253, MDP0000327254, MDP0000327382, MDP0000327390,
MDP0000327628, MDP0000327892, MDP0000327971, MDP0000328078, MDP0000328195, MDP0000328320, MDP0000328588, MDP0000328589, MDP0000328601, MDP0000328790, MDP0000328976, MDP0000328996, MDP0000329348, MDP0000329362, MDP0000329524, MDP0000329541, MDP0000329552, MDP0000329773, MDP0000329846, MDP0000329955, MDP0000329966, MDP0000330032, MDP0000330033, MDP0000330296, MDP0000330332,
MDP0000330374, MDP0000330429, MDP0000330473, MDP0000330738, MDP0000330776, MDP0000331172, MDP0000331309, MDP0000331365, MDP0000331376, MDP0000331388, MDP0000331516, MDP0000331722, MDP0000331764, MDP0000331808, MDP0000331809, MDP0000332092, MDP0000332156, MDP0000332261, MDP0000332351, MDP0000332383, MDP0000332471, MDP0000332506, MDP0000332832, MDP0000332896, MDP0000332899,
MDP0000333047, MDP0000333140, MDP0000333167, MDP0000333174, MDP0000333250, MDP0000333266, MDP0000333347, MDP0000333401, MDP0000333421, MDP0000333494, MDP0000333688, MDP0000333691, MDP0000333743, MDP0000333923, MDP0000333926, MDP0000334150, MDP0000334305, MDP0000334362, MDP0000334396, MDP0000334397, MDP0000334473, MDP0000334474, MDP0000334585, MDP0000334586, MDP0000334945,
MDP0000335132, MDP0000335904, MDP0000336024, MDP0000336096, MDP0000336126, MDP0000336146, MDP0000336174, MDP0000336201, MDP0000336421, MDP0000336432, MDP0000336433, MDP0000336545, MDP0000336563, MDP0000336815, MDP0000336843, MDP0000336864, MDP0000336867, MDP0000336888, MDP0000336915, MDP0000337094, MDP0000337138, MDP0000337368, MDP0000337497, MDP0000337743, MDP0000337892,
MDP0000337971, MDP0000338280, MDP0000338338, MDP0000338621, MDP0000338690, MDP0000338770, MDP0000338846, MDP0000339102, MDP0000339332, MDP0000339353, MDP0000339588, MDP0000339998, MDP0000340007, MDP0000340391, MDP0000340424, MDP0000340450, MDP0000340565, MDP0000340616, MDP0000340624, MDP0000340652, MDP0000340960, MDP0000341035, MDP0000341118, MDP0000341357, MDP0000341438,
MDP0000341454, MDP0000341587, MDP0000341591, MDP0000341703, MDP0000341784, MDP0000341930, MDP0000342033, MDP0000342113, MDP0000342589, MDP0000342635, MDP0000342671, MDP0000342721, MDP0000342898, MDP0000342934, MDP0000342950, MDP0000343081, MDP0000343239, MDP0000343280, MDP0000343351, MDP0000343354, MDP0000343450, MDP0000343630, MDP0000343645, MDP0000343715, MDP0000343818,
MDP0000343864, MDP0000343876, MDP0000344243, MDP0000344348, MDP0000344729, MDP0000344829, MDP0000344850, MDP0000345019, MDP0000345166, MDP0000345605, MDP0000345713, MDP0000345956, MDP0000346219, MDP0000346260, MDP0000346284, MDP0000346532, MDP0000346692, MDP0000346700, MDP0000346901, MDP0000346906, MDP0000346931, MDP0000346933, MDP0000346936, MDP0000347017, MDP0000347048,
MDP0000347125, MDP0000347290, MDP0000347315, MDP0000347338, MDP0000347469, MDP0000347722, MDP0000347843, MDP0000347896, MDP0000348003, MDP0000348067, MDP0000348166, MDP0000348397, MDP0000348560, MDP0000348616, MDP0000348678, MDP0000348749, MDP0000348768, MDP0000348818, MDP0000348923, MDP0000349101, MDP0000349342, MDP0000349420, MDP0000349437, MDP0000349606, MDP0000349724,
MDP0000349802, MDP0000350229, MDP0000350599, MDP0000350718, MDP0000350816, MDP0000350902, MDP0000351024, MDP0000351092, MDP0000351497, MDP0000351513, MDP0000351627, MDP0000351717, MDP0000351918, MDP0000352025, MDP0000352047, MDP0000352140, MDP0000352200, MDP0000352406, MDP0000352442, MDP0000352480, MDP0000352616, MDP0000352658, MDP0000352666, MDP0000352672, MDP0000352702,
MDP0000352826, MDP0000352857, MDP0000352915, MDP0000352923, MDP0000353341, MDP0000353594, MDP0000353781, MDP0000353819, MDP0000353826, MDP0000353965, MDP0000353971, MDP0000354133, MDP0000354160, MDP0000354168, MDP0000354292, MDP0000354347, MDP0000354392, MDP0000354424, MDP0000354431, MDP0000354440, MDP0000354444, MDP0000354462, MDP0000354471, MDP0000354483, MDP0000354568,
MDP0000354630, MDP0000354758, MDP0000355035, MDP0000355128, MDP0000355230, MDP0000355257, MDP0000355283, MDP0000355410, MDP0000355447, MDP0000355705, MDP0000355769, MDP0000356032, MDP0000356224, MDP0000356241, MDP0000356427, MDP0000356700, MDP0000357005, MDP0000357374, MDP0000357403, MDP0000357718, MDP0000357760, MDP0000357836, MDP0000357883, MDP0000357893, MDP0000358034,
MDP0000358346, MDP0000358391, MDP0000358416, MDP0000358435, MDP0000358785, MDP0000358789, MDP0000358888, MDP0000358895, MDP0000358933, MDP0000359033, MDP0000359055, MDP0000359111, MDP0000359120, MDP0000359194, MDP0000359266, MDP0000359297, MDP0000359411, MDP0000359460, MDP0000359475, MDP0000359534, MDP0000359974, MDP0000360170, MDP0000360526, MDP0000360583, MDP0000360613,
MDP0000360720, MDP0000360747, MDP0000360830, MDP0000360956, MDP0000361049, MDP0000361051, MDP0000361134, MDP0000361139, MDP0000361141, MDP0000361173, MDP0000361342, MDP0000361347, MDP0000361424, MDP0000361449, MDP0000361520, MDP0000361521, MDP0000361550, MDP0000361608, MDP0000361657, MDP0000361876, MDP0000361887, MDP0000361944, MDP0000362000, MDP0000362001, MDP0000362190,
MDP0000362360, MDP0000362505, MDP0000362758, MDP0000362852, MDP0000363287, MDP0000363904, MDP0000364205, MDP0000364206, MDP0000364293, MDP0000364657, MDP0000364776, MDP0000364885, MDP0000365013, MDP0000365159, MDP0000365495, MDP0000365508, MDP0000365521, MDP0000365663, MDP0000365732, MDP0000365875, MDP0000365920, MDP0000366188, MDP0000366457, MDP0000366553, MDP0000366665,
MDP0000366877, MDP0000366981, MDP0000367295, MDP0000367345, MDP0000367740, MDP0000367804, MDP0000368014, MDP0000368098, MDP0000368108, MDP0000368231, MDP0000368233, MDP0000368495, MDP0000368527, MDP0000368715, MDP0000369360, MDP0000369361, MDP0000369893, MDP0000370184, MDP0000370361, MDP0000370504, MDP0000370612, MDP0000370712, MDP0000371538, MDP0000371737, MDP0000371775,
MDP0000372045, MDP0000372314, MDP0000372460, MDP0000372490, MDP0000372535, MDP0000372647, MDP0000372847, MDP0000372904, MDP0000373103, MDP0000373126, MDP0000373251, MDP0000373256, MDP0000373295, MDP0000373890, MDP0000373964, MDP0000374183, MDP0000374700, MDP0000375092, MDP0000375136, MDP0000375160, MDP0000375181, MDP0000376155, MDP0000376407, MDP0000376600, MDP0000376678,
MDP0000376827, MDP0000376952, MDP0000377084, MDP0000377232, MDP0000377245, MDP0000377291, MDP0000377605, MDP0000377836, MDP0000377846, MDP0000378203, MDP0000378275, MDP0000378945, MDP0000378984, MDP0000379288, MDP0000379813, MDP0000379873, MDP0000380229, MDP0000380269, MDP0000380643, MDP0000381157, MDP0000382467, MDP0000382588, MDP0000382670, MDP0000382720, MDP0000382746,
MDP0000382998, MDP0000383276, MDP0000383515, MDP0000383765, MDP0000383866, MDP0000384043, MDP0000384188, MDP0000384319, MDP0000384593, MDP0000385140, MDP0000385176, MDP0000385305, MDP0000385350, MDP0000385477, MDP0000385481, MDP0000386385, MDP0000386580, MDP0000386624, MDP0000386723, MDP0000386726, MDP0000386840, MDP0000386842, MDP0000386970, MDP0000387146, MDP0000387787,
MDP0000388090, MDP0000388226, MDP0000388529, MDP0000389147, MDP0000389286, MDP0000389544, MDP0000389664, MDP0000389794, MDP0000390042, MDP0000390328, MDP0000390437, MDP0000390563, MDP0000390627, MDP0000391052, MDP0000391122, MDP0000391295, MDP0000391578, MDP0000391811, MDP0000392194, MDP0000392374, MDP0000392540, MDP0000392624, MDP0000392979, MDP0000393594, MDP0000394093,
MDP0000394162, MDP0000394374, MDP0000394411, MDP0000394445, MDP0000394728, MDP0000395261, MDP0000395867, MDP0000395870, MDP0000396030, MDP0000396037, MDP0000396307, MDP0000396427, MDP0000396450, MDP0000396622, MDP0000396775, MDP0000396778, MDP0000396941, MDP0000397164, MDP0000397215, MDP0000397563, MDP0000397638, MDP0000397753, MDP0000398365, MDP0000398446, MDP0000398623,
MDP0000398639, MDP0000398757, MDP0000398831, MDP0000398931, MDP0000399016, MDP0000399295, MDP0000399493, MDP0000399495, MDP0000399538, MDP0000399562, MDP0000399958, MDP0000399991, MDP0000400114, MDP0000400262, MDP0000400817, MDP0000401070, MDP0000401076, MDP0000401099, MDP0000401219, MDP0000401368, MDP0000401689, MDP0000402198, MDP0000402356, MDP0000402585, MDP0000402656,
MDP0000402658, MDP0000402781, MDP0000402954, MDP0000403091, MDP0000403124, MDP0000403438, MDP0000403774, MDP0000403867, MDP0000403972, MDP0000403994, MDP0000404648, MDP0000404660, MDP0000405181, MDP0000405563, MDP0000405668, MDP0000406016, MDP0000407039, MDP0000407301, MDP0000407639, MDP0000407802, MDP0000408247, MDP0000408273, MDP0000408297, MDP0000408462, MDP0000408507,
MDP0000408508, MDP0000408730, MDP0000408787, MDP0000409061, MDP0000409141, MDP0000409732, MDP0000409821, MDP0000409894, MDP0000410377, MDP0000410378, MDP0000410663, MDP0000410930, MDP0000411091, MDP0000411286, MDP0000411393, MDP0000411575, MDP0000411586, MDP0000411824, MDP0000412035, MDP0000412069, MDP0000412192, MDP0000412263, MDP0000412417, MDP0000412492, MDP0000412719,
MDP0000412799, MDP0000412954, MDP0000413020, MDP0000413200, MDP0000413208, MDP0000413387, MDP0000413509, MDP0000413760, MDP0000413866, MDP0000413940, MDP0000413974, MDP0000414041, MDP0000414050, MDP0000414235, MDP0000414895, MDP0000415070, MDP0000415257, MDP0000415408, MDP0000415439, MDP0000415454, MDP0000415733, MDP0000415847, MDP0000415910, MDP0000415972, MDP0000416118,
MDP0000416255, MDP0000416522, MDP0000416692, MDP0000417190, MDP0000417447, MDP0000417617, MDP0000417633, MDP0000417690, MDP0000417793, MDP0000418040, MDP0000418187, MDP0000418193, MDP0000418263, MDP0000418416, MDP0000418544, MDP0000418607, MDP0000418633, MDP0000418768, MDP0000418903, MDP0000419001, MDP0000419013, MDP0000419045, MDP0000419128, MDP0000419151, MDP0000419318,
MDP0000419364, MDP0000419618, MDP0000419619, MDP0000419660, MDP0000419945, MDP0000420150, MDP0000420172, MDP0000420309, MDP0000420318, MDP0000420392, MDP0000420580, MDP0000421679, MDP0000421759, MDP0000421809, MDP0000421953, MDP0000422279, MDP0000422409, MDP0000422473, MDP0000422558, MDP0000422652, MDP0000423113, MDP0000423238, MDP0000423334, MDP0000423529, MDP0000423601,
MDP0000423705, MDP0000424118, MDP0000424190, MDP0000424205, MDP0000424620, MDP0000424978, MDP0000425135, MDP0000425190, MDP0000425375, MDP0000425502, MDP0000425955, MDP0000426097, MDP0000426372, MDP0000426657, MDP0000426862, MDP0000427071, MDP0000427251, MDP0000427366, MDP0000427551, MDP0000427707, MDP0000428602, MDP0000429067, MDP0000429215, MDP0000430217, MDP0000430242,
MDP0000430527, MDP0000430814, MDP0000430897, MDP0000431106, MDP0000431239, MDP0000431281, MDP0000431306, MDP0000431572, MDP0000431602, MDP0000431925, MDP0000431977, MDP0000432904, MDP0000433548, MDP0000433879, MDP0000434059, MDP0000434269, MDP0000434333, MDP0000434336, MDP0000434391, MDP0000435744, MDP0000436029, MDP0000436064, MDP0000436577, MDP0000436748, MDP0000436834,
MDP0000436999, MDP0000437009, MDP0000437664, MDP0000437676, MDP0000438030, MDP0000438728, MDP0000438737, MDP0000438765, MDP0000438977, MDP0000439076, MDP0000439245, MDP0000439404, MDP0000440005, MDP0000440066, MDP0000440147, MDP0000441018, MDP0000441088, MDP0000441505, MDP0000441695, MDP0000441757, MDP0000441758, MDP0000441764, MDP0000441918, MDP0000442060, MDP0000442105,
MDP0000442191, MDP0000442350, MDP0000442504, MDP0000442675, MDP0000442867, MDP0000443439, MDP0000443824, MDP0000443890, MDP0000443966, MDP0000444018, MDP0000444108, MDP0000444306, MDP0000444438, MDP0000444686, MDP0000444739, MDP0000444961, MDP0000445216, MDP0000445589, MDP0000445749, MDP0000446003, MDP0000446222, MDP0000446336, MDP0000446400, MDP0000446656, MDP0000446835,
MDP0000446914, MDP0000446928, MDP0000446955, MDP0000447111, MDP0000447157, MDP0000447589, MDP0000447651, MDP0000448625, MDP0000448667, MDP0000448817, MDP0000448896, MDP0000449130, MDP0000449309, MDP0000449468, MDP0000449494, MDP0000449613, MDP0000449662, MDP0000449711, MDP0000449818, MDP0000449901, MDP0000449918, MDP0000450042, MDP0000450704, MDP0000450710, MDP0000450994,
MDP0000451038, MDP0000451242, MDP0000451696, MDP0000451740, MDP0000451863, MDP0000452189, MDP0000452319, MDP0000452772, MDP0000453070, MDP0000453139, MDP0000453217, MDP0000453270, MDP0000453272, MDP0000453276, MDP0000453714, MDP0000454047, MDP0000454229, MDP0000454579, MDP0000454719, MDP0000454730, MDP0000454898, MDP0000455019, MDP0000455477, MDP0000455611, MDP0000455628,
MDP0000455990, MDP0000456084, MDP0000456271, MDP0000456459, MDP0000456821, MDP0000457070, MDP0000457509, MDP0000457624, MDP0000457862, MDP0000457940, MDP0000458331, MDP0000459010, MDP0000459378, MDP0000459561, MDP0000459803, MDP0000460020, MDP0000460288, MDP0000460309, MDP0000460358, MDP0000460433, MDP0000460504, MDP0000460658, MDP0000460930, MDP0000461015, MDP0000461119,
MDP0000461188, MDP0000461299, MDP0000461300, MDP0000461431, MDP0000461884, MDP0000461893, MDP0000461913, MDP0000462091, MDP0000462145, MDP0000462149, MDP0000462161, MDP0000462264, MDP0000462396, MDP0000462686, MDP0000462801, MDP0000462809, MDP0000462818, MDP0000462880, MDP0000462997, MDP0000463056, MDP0000463117, MDP0000463259, MDP0000463307, MDP0000463489, MDP0000463624,
MDP0000463846, MDP0000463867, MDP0000464276, MDP0000464528, MDP0000464562, MDP0000464598, MDP0000464600, MDP0000464633, MDP0000464636, MDP0000464755, MDP0000464827, MDP0000464900, MDP0000464933, MDP0000464941, MDP0000464944, MDP0000465399, MDP0000465513, MDP0000465581, MDP0000465595, MDP0000465844, MDP0000466074, MDP0000466345, MDP0000466353, MDP0000466386, MDP0000466683,
MDP0000466825, MDP0000467113, MDP0000467244, MDP0000467552, MDP0000467560, MDP0000467778, MDP0000468026, MDP0000468201, MDP0000468278, MDP0000469046, MDP0000469141, MDP0000469298, MDP0000469520, MDP0000469533, MDP0000469627, MDP0000469664, MDP0000469813, MDP0000470064, MDP0000470095, MDP0000470237, MDP0000470292, MDP0000470500, MDP0000470693, MDP0000470881, MDP0000470887,
MDP0000470984, MDP0000471520, MDP0000471592, MDP0000472380, MDP0000472408, MDP0000472519, MDP0000473076, MDP0000473430, MDP0000473817, MDP0000474161, MDP0000474481, MDP0000474626, MDP0000474628, MDP0000474771, MDP0000475073, MDP0000475472, MDP0000475741, MDP0000476097, MDP0000476444, MDP0000477371, MDP0000477621, MDP0000477774, MDP0000477969, MDP0000478049, MDP0000478081,
MDP0000478139, MDP0000478464, MDP0000478512, MDP0000478654, MDP0000478699, MDP0000478736, MDP0000478750, MDP0000478954, MDP0000479140, MDP0000479186, MDP0000479905, MDP0000480031, MDP0000480189, MDP0000480237, MDP0000480299, MDP0000480378, MDP0000480994, MDP0000481097, MDP0000481254, MDP0000481314, MDP0000481590, MDP0000481698, MDP0000481757, MDP0000482092, MDP0000482620,
MDP0000482907, MDP0000483301, MDP0000483875, MDP0000483979, MDP0000484123, MDP0000484244, MDP0000484325, MDP0000485007, MDP0000485243, MDP0000485327, MDP0000485534, MDP0000485776, MDP0000485866, MDP0000485895, MDP0000486046, MDP0000486156, MDP0000486223, MDP0000486576, MDP0000486589, MDP0000486799, MDP0000487016, MDP0000487042, MDP0000487296, MDP0000487384, MDP0000487488,
MDP0000487529, MDP0000487572, MDP0000487704, MDP0000487877, MDP0000487911, MDP0000488071, MDP0000488182, MDP0000488621, MDP0000488686, MDP0000488713, MDP0000488945, MDP0000488955, MDP0000489011, MDP0000489242, MDP0000489357, MDP0000489578, MDP0000489886, MDP0000489995, MDP0000490200, MDP0000490217, MDP0000490616, MDP0000490903, MDP0000491277, MDP0000491413, MDP0000491872,
MDP0000492018, MDP0000492026, MDP0000492244, MDP0000492501, MDP0000492744, MDP0000492906, MDP0000492916, MDP0000493188, MDP0000493602, MDP0000493644, MDP0000493647, MDP0000493719, MDP0000494273, MDP0000494400, MDP0000494401, MDP0000494411, MDP0000494502, MDP0000494947, MDP0000494995, MDP0000495468, MDP0000495592, MDP0000495681, MDP0000495694, MDP0000495887, MDP0000496792,
MDP0000497086, MDP0000497148, MDP0000497279, MDP0000497304, MDP0000497473, MDP0000497543, MDP0000497581, MDP0000497724, MDP0000498229, MDP0000498369, MDP0000498460, MDP0000498797, MDP0000499282, MDP0000499467, MDP0000499527, MDP0000499662, MDP0000499840, MDP0000500080, MDP0000500210, MDP0000500215, MDP0000500395, MDP0000500503, MDP0000500732, MDP0000500735, MDP0000501204,
MDP0000501226, MDP0000501238, MDP0000501250, MDP0000501447, MDP0000501473, MDP0000501518, MDP0000501526, MDP0000502284, MDP0000503044, MDP0000503489, MDP0000503661, MDP0000504024, MDP0000504125, MDP0000504344, MDP0000504626, MDP0000504810, MDP0000505168, MDP0000505439, MDP0000505592, MDP0000505812, MDP0000505840, MDP0000506346, MDP0000506408, MDP0000506415, MDP0000506508,
MDP0000506531, MDP0000506697, MDP0000506720, MDP0000506810, MDP0000506825, MDP0000506991, MDP0000507639, MDP0000507917, MDP0000507969, MDP0000508187, MDP0000508389, MDP0000508614, MDP0000508747, MDP0000508809, MDP0000509087, MDP0000509131, MDP0000509245, MDP0000509768, MDP0000510248, MDP0000510604, MDP0000510890, MDP0000511675, MDP0000511968, MDP0000512175, MDP0000512381,
MDP0000512400, MDP0000513439, MDP0000513621, MDP0000513685, MDP0000513751, MDP0000513876, MDP0000514019, MDP0000514023, MDP0000514035, MDP0000514416, MDP0000515017, MDP0000515080, MDP0000515652, MDP0000515800, MDP0000515963, MDP0000516194, MDP0000516358, MDP0000516578, MDP0000516623, MDP0000517458, MDP0000517546, MDP0000517760, MDP0000517914, MDP0000517955, MDP0000518506,
MDP0000518704, MDP0000518743, MDP0000518999, MDP0000519168, MDP0000519214, MDP0000519234, MDP0000519630, MDP0000519783, MDP0000519967, MDP0000520000, MDP0000520097, MDP0000520421, MDP0000520466, MDP0000520603, MDP0000521048, MDP0000521305, MDP0000521309, MDP0000521416, MDP0000521492, MDP0000521662, MDP0000521876, MDP0000521965, MDP0000522009, MDP0000522218, MDP0000522643,
MDP0000522860, MDP0000522954, MDP0000522996, MDP0000523010, MDP0000523096, MDP0000523477, MDP0000523579, MDP0000523664, MDP0000523812, MDP0000523939, MDP0000523959, MDP0000524262, MDP0000524438, MDP0000524677, MDP0000524742, MDP0000524876, MDP0000525094, MDP0000525211, MDP0000525626, MDP0000525641, MDP0000525928, MDP0000525980, MDP0000526363, MDP0000526678, MDP0000527034,
MDP0000527259, MDP0000527355, MDP0000527615, MDP0000527667, MDP0000527802, MDP0000527962, MDP0000528111, MDP0000528470, MDP0000528775, MDP0000528906, MDP0000529313, MDP0000529390, MDP0000529682, MDP0000529688, MDP0000529847, MDP0000529852, MDP0000530198, MDP0000530609, MDP0000530789, MDP0000530864, MDP0000530865, MDP0000531313, MDP0000531454, MDP0000531557, MDP0000532005,
MDP0000532057, MDP0000532078, MDP0000532243, MDP0000532338, MDP0000532342, MDP0000532631, MDP0000532920, MDP0000532986, MDP0000533318, MDP0000533332, MDP0000533359, MDP0000534272, MDP0000534490, MDP0000534564, MDP0000534716, MDP0000534723, MDP0000534784, MDP0000534808, MDP0000534906, MDP0000534942, MDP0000535190, MDP0000535448, MDP0000535685, MDP0000536365, MDP0000536665,
MDP0000536759, MDP0000536815, MDP0000536881, MDP0000537022, MDP0000537153, MDP0000537289, MDP0000537302, MDP0000537451, MDP0000537488, MDP0000537549, MDP0000538106, MDP0000538720, MDP0000539123, MDP0000539335, MDP0000539433, MDP0000539579, MDP0000540243, MDP0000540357, MDP0000541235, MDP0000541406, MDP0000541640, MDP0000541757, MDP0000541780, MDP0000541805, MDP0000542350,
MDP0000542367, MDP0000542539, MDP0000542713, MDP0000542883, MDP0000542904, MDP0000543092, MDP0000543161, MDP0000543169, MDP0000543224, MDP0000543312, MDP0000543445, MDP0000543592, MDP0000543627, MDP0000543696, MDP0000543718, MDP0000543788, MDP0000543964, MDP0000544274, MDP0000544509, MDP0000544512, MDP0000545042, MDP0000545122, MDP0000545129, MDP0000545259, MDP0000545310,
MDP0000545379, MDP0000546021, MDP0000546454, MDP0000547052, MDP0000547069, MDP0000547256, MDP0000547266, MDP0000547501, MDP0000547757, MDP0000548065, MDP0000548191, MDP0000548297, MDP0000548396, MDP0000548529, MDP0000548560, MDP0000548834, MDP0000549006, MDP0000549162, MDP0000549178, MDP0000549234, MDP0000549292, MDP0000549296, MDP0000549646, MDP0000549750, MDP0000549956,
MDP0000550069, MDP0000550122, MDP0000550529, MDP0000551067, MDP0000551492, MDP0000551496, MDP0000551528, MDP0000551760, MDP0000551876, MDP0000551907, MDP0000551921, MDP0000552080, MDP0000552995, MDP0000553864, MDP0000554049, MDP0000554377, MDP0000555175, MDP0000555484, MDP0000555616, MDP0000555913, MDP0000555985, MDP0000556306, MDP0000557282, MDP0000557377, MDP0000557431,
MDP0000557790, MDP0000557836, MDP0000558206, MDP0000558221, MDP0000558661, MDP0000559039, MDP0000559105, MDP0000559226, MDP0000559482, MDP0000559532, MDP0000560112, MDP0000560630, MDP0000560696, MDP0000561057, MDP0000561662, MDP0000562257, MDP0000562297, MDP0000562471, MDP0000562891, MDP0000563182, MDP0000563385, MDP0000563591, MDP0000563616, MDP0000563640, MDP0000563698,
MDP0000563979, MDP0000564069, MDP0000564427, MDP0000564469, MDP0000564492, MDP0000564861, MDP0000564897, MDP0000565177, MDP0000565184, MDP0000565693, MDP0000566450, MDP0000566516, MDP0000566593, MDP0000566625, MDP0000566643, MDP0000566711, MDP0000566877, MDP0000567216, MDP0000567362, MDP0000567826, MDP0000567873, MDP0000567960, MDP0000568222, MDP0000568244, MDP0000568449,
MDP0000568623, MDP0000568825, MDP0000568928, MDP0000569169, MDP0000569492, MDP0000569505, MDP0000569551, MDP0000569556, MDP0000570037, MDP0000570226, MDP0000570234, MDP0000570344, MDP0000571038, MDP0000571121, MDP0000571638, MDP0000571945, MDP0000571954, MDP0000572034, MDP0000572169, MDP0000572170, MDP0000572319, MDP0000572564, MDP0000572633, MDP0000572675, MDP0000572721,
MDP0000572781, MDP0000572867, MDP0000572931, MDP0000573176, MDP0000573178, MDP0000573228, MDP0000573331, MDP0000573490, MDP0000573542, MDP0000573722, MDP0000573746, MDP0000573751, MDP0000573752, MDP0000573835, MDP0000573888, MDP0000573935, MDP0000574023, MDP0000574053, MDP0000574982, MDP0000575061, MDP0000575125, MDP0000575170, MDP0000575435, MDP0000575440, MDP0000575567,
MDP0000576110, MDP0000576584, MDP0000576633, MDP0000577111, MDP0000577242, MDP0000577455, MDP0000577543, MDP0000577836, MDP0000578218, MDP0000578243, MDP0000578360, MDP0000578891, MDP0000579770, MDP0000580186, MDP0000580309, MDP0000580435, MDP0000580574, MDP0000580781, MDP0000580803, MDP0000581014, MDP0000581116, MDP0000581262, MDP0000581434, MDP0000581661, MDP0000581822,
MDP0000582139, MDP0000582585, MDP0000582841, MDP0000582901, MDP0000582958, MDP0000583215, MDP0000584172, MDP0000584292, MDP0000584432, MDP0000584505, MDP0000584537, MDP0000585340, MDP0000585462, MDP0000585464, MDP0000585524, MDP0000585915, MDP0000585959, MDP0000586314, MDP0000586415, MDP0000586712, MDP0000586873, MDP0000587002, MDP0000587292, MDP0000587310, MDP0000587731,
MDP0000587745, MDP0000588065, MDP0000588137, MDP0000588546, MDP0000588582, MDP0000588595, MDP0000589518, MDP0000589608, MDP0000589864, MDP0000589884, MDP0000590045, MDP0000590046, MDP0000590137, MDP0000590465, MDP0000591819, MDP0000591990, MDP0000592047, MDP0000592376, MDP0000592944, MDP0000593991, MDP0000594112, MDP0000594490, MDP0000594758, MDP0000594960, MDP0000595295,
MDP0000595447, MDP0000595474, MDP0000595519, MDP0000595826, MDP0000596287, MDP0000596289, MDP0000596598, MDP0000596604, MDP0000596814, MDP0000596981, MDP0000596988, MDP0000596998, MDP0000597007, MDP0000597190, MDP0000597222, MDP0000597279, MDP0000597525, MDP0000597607, MDP0000597773, MDP0000597906, MDP0000598183, MDP0000598443, MDP0000598705, MDP0000599283, MDP0000599845,
MDP0000600174, MDP0000600720, MDP0000600931, MDP0000601625, MDP0000601705, MDP0000601974, MDP0000602139, MDP0000602145, MDP0000602146, MDP0000602198, MDP0000602932, MDP0000602947, MDP0000603471, MDP0000603488, MDP0000604089, MDP0000604493, MDP0000604702, MDP0000604990, MDP0000605270, MDP0000605632, MDP0000605712, MDP0000605925, MDP0000606008, MDP0000606407, MDP0000606413,
MDP0000606482, MDP0000606495, MDP0000606583, MDP0000606998, MDP0000607325, MDP0000607330, MDP0000607364, MDP0000607451, MDP0000607749, MDP0000607785, MDP0000607841, MDP0000607933, MDP0000608278, MDP0000608645, MDP0000608884, MDP0000608906, MDP0000609019, MDP0000609021, MDP0000609235, MDP0000609542, MDP0000609820, MDP0000609966, MDP0000609971, MDP0000610239, MDP0000610242,
MDP0000610716, MDP0000610843, MDP0000610962, MDP0000611070, MDP0000611200, MDP0000611975, MDP0000612130, MDP0000612752, MDP0000613011, MDP0000613056, MDP0000613115, MDP0000613304, MDP0000613689, MDP0000614064, MDP0000614098, MDP0000614155, MDP0000614645, MDP0000614959, MDP0000615109, MDP0000615281, MDP0000615842, MDP0000615984, MDP0000616011, MDP0000616152, MDP0000616396,
MDP0000616932, MDP0000617009, MDP0000617024, MDP0000617187, MDP0000617311, MDP0000617396, MDP0000617417, MDP0000617609, MDP0000617629, MDP0000617779, MDP0000617871, MDP0000617887, MDP0000617984, MDP0000618073, MDP0000618172, MDP0000618272, MDP0000618819, MDP0000618921, MDP0000619099, MDP0000619147, MDP0000619244, MDP0000619259, MDP0000619285, MDP0000619638, MDP0000619821,
MDP0000619897, MDP0000619969, MDP0000620245, MDP0000620276, MDP0000620422, MDP0000620459, MDP0000620480, MDP0000620970, MDP0000620990, MDP0000621034, MDP0000621107, MDP0000621193, MDP0000621365, MDP0000621545, MDP0000621946, MDP0000622107, MDP0000622177, MDP0000622335, MDP0000622728, MDP0000622972, MDP0000623089, MDP0000623220, MDP0000623346, MDP0000623542, MDP0000623607,
MDP0000623851, MDP0000623950, MDP0000623980, MDP0000624444, MDP0000624773, MDP0000624780, MDP0000624784, MDP0000624870, MDP0000624964, MDP0000625137, MDP0000625459, MDP0000625646, MDP0000625647, MDP0000625772, MDP0000626065, MDP0000626149, MDP0000626995, MDP0000627178, MDP0000627305, MDP0000627742, MDP0000628052, MDP0000628197, MDP0000628424, MDP0000628580, MDP0000628662,
MDP0000629109, MDP0000629143, MDP0000629767, MDP0000629768, MDP0000630192, MDP0000630691, MDP0000630796, MDP0000630821, MDP0000630979, MDP0000631128, MDP0000631129, MDP0000631197, MDP0000631393, MDP0000631555, MDP0000631583, MDP0000631647, MDP0000631844, MDP0000632215, MDP0000632237, MDP0000632411, MDP0000632574, MDP0000632685, MDP0000632704, MDP0000632951, MDP0000633461,
MDP0000633462, MDP0000633537, MDP0000633607, MDP0000633623, MDP0000633931, MDP0000634227, MDP0000634516, MDP0000634609, MDP0000635147, MDP0000635152, MDP0000635390, MDP0000636504, MDP0000636541, MDP0000636632, MDP0000636649, MDP0000637142, MDP0000637264, MDP0000637513, MDP0000637620, MDP0000637728, MDP0000637757, MDP0000637839, MDP0000637996, MDP0000638113, MDP0000638242
